Organism: Populus alba x Populus glandulosa

Receptors in cell-cell communication lists:
Pag.A01G001798.1.v3.1: listed by PlantPhoneDB; from orthologs
Pag.B01G001705.1.v3.1: listed by PlantPhoneDB; from orthologs

Ligand: Pag.B16G000924.3.v3.1